Pathway: Fatty acid biosynthesis - Campylobacter ornithocola
KEGG pathway coj00061
Organism: Campylobacter ornithocola (Prokaryotes > Bacteria > Campylobacterota > Campylobacter)
Derived from the reference map by orthology, which does not show that the pathway is active here.
Class: Metabolism > Lipid metabolism

## Fatty acid biosynthesis, initiation (module M00082, complete in this genome)
1. Acetyl-CoA <=> Malonyl-CoA. ATP + Acetyl-CoA + HCO3- <=> ADP + Orthophosphate + Malonyl-CoA (R00742, EC 6.4.1.2). Catalysed by acetyl-CoA carboxylase, biotin carboxylase subunit: accC (CORN_1367); acetyl-CoA carboxylase carboxyl transferase subunit alpha: accA (CORN_0296); acetyl-CoA carboxylase carboxyl transferase subunit beta: accD (CORN_0216); acetyl-CoA carboxylase biotin carboxyl carrier protein: accB (CORN_1368).
2. Malonyl-CoA => Malonyl-[acyl-carrier protein]. Malonyl-CoA + Acyl-carrier protein <=> CoA + Malonyl-[acyl-carrier protein] (R01626, EC 2.3.1.39). Catalysed by [acyl-carrier-protein] S-malonyltransferase: fabD (CORN_0206).
3. From the substrate of step 1: Acetyl-CoA => Acetyl-[acyl-carrier protein]. Reaction R01624. No gene is listed for this step.
4. Acetyl-[acyl-carrier protein] + Malonyl-[acyl-carrier protein] => Acetoacetyl-[acp]. Acetyl-[acyl-carrier protein] + Malonyl-[acyl-carrier protein] <=> Acetoacetyl-[acp] + CO2 + Acyl-carrier protein (R04355, EC 2.3.1.179). Catalysed by 3-oxoacyl-[acyl-carrier-protein] synthase II: fabF (CORN_0295).
  Alternative to steps 3-4: Acetyl-CoA + Malonyl-[acyl-carrier protein] => Acetoacetyl-[acp]. Acetyl-CoA + Malonyl-[acyl-carrier protein] <=> Acetoacetyl-[acp] + CoA + CO2 (R10707, EC 2.3.1.180). Catalysed by 3-oxoacyl-[acyl-carrier-protein] synthase III: CORN_1381, CORN_1385, CORN_1390, fabH (CORN_1415).

## Further reactions
  Acetoacetyl-[acp] <=> (3R)-3-Hydroxybutanoyl-[acyl-carrier protein]. (3R)-3-Hydroxybutanoyl-[acyl-carrier protein] + NADP+ <=> Acetoacetyl-[acp] + NADPH + H+ (R04533, EC 1.1.1.100). Catalysed by 3-oxoacyl-[acyl-carrier protein] reductase: fabG (CORN_0277).
  (3R)-3-Hydroxybutanoyl-[acyl-carrier protein] <=> But-2-enoyl-[acyl-carrier protein]. (3R)-3-Hydroxybutanoyl-[acyl-carrier protein] <=> But-2-enoyl-[acyl-carrier protein] + H2O (R04428, EC 4.2.1.59). Catalysed by 3-hydroxyacyl-[acyl-carrier-protein] dehydratase: fabZ (CORN_1480).
  Butyryl-[acp] + Malonyl-[acyl-carrier protein] => 3-Oxohexanoyl-[acp]. Butyryl-[acp] + Malonyl-[acyl-carrier protein] <=> 3-Oxohexanoyl-[acp] + CO2 + Acyl-carrier protein (R04952, EC 2.3.1.179). Catalysed by 3-oxoacyl-[acyl-carrier-protein] synthase II: fabF.
  3-Oxohexanoyl-[acp] <=> (3R)-3-Hydroxyhexanoyl-[acyl-carrier protein]. (3R)-3-Hydroxyhexanoyl-[acyl-carrier protein] + NADP+ <=> 3-Oxohexanoyl-[acp] + NADPH + H+ (R04953, EC 1.1.1.100). Catalysed by 3-oxoacyl-[acyl-carrier protein] reductase: fabG.
  (3R)-3-Hydroxyhexanoyl-[acyl-carrier protein] <=> trans-Hex-2-enoyl-[acp]. (3R)-3-Hydroxyhexanoyl-[acyl-carrier protein] <=> trans-Hex-2-enoyl-[acp] + H2O (R04954, EC 4.2.1.59). Catalysed by 3-hydroxyacyl-[acyl-carrier-protein] dehydratase: fabZ.
  Hexanoyl-[acp] + Malonyl-[acyl-carrier protein] => 3-Oxooctanoyl-[acp]. Hexanoyl-[acp] + Malonyl-[acyl-carrier protein] <=> 3-Oxooctanoyl-[acp] + CO2 + Acyl-carrier protein (R04957, EC 2.3.1.179). Catalysed by 3-oxoacyl-[acyl-carrier-protein] synthase II: fabF.
  3-Oxooctanoyl-[acp] <=> (3R)-3-Hydroxyoctanoyl-[acyl-carrier protein]. (3R)-3-Hydroxyoctanoyl-[acyl-carrier protein] + NADP+ <=> 3-Oxooctanoyl-[acp] + NADPH + H+ (R04536, EC 1.1.1.100). Catalysed by 3-oxoacyl-[acyl-carrier protein] reductase: fabG.
  (3R)-3-Hydroxyoctanoyl-[acyl-carrier protein] <=> trans-Oct-2-enoyl-[acp]. (3R)-3-Hydroxyoctanoyl-[acyl-carrier protein] <=> trans-Oct-2-enoyl-[acp] + H2O (R04537, EC 4.2.1.59). Catalysed by 3-hydroxyacyl-[acyl-carrier-protein] dehydratase: fabZ.
  Octanoyl-[acp] + Malonyl-[acyl-carrier protein] => 3-Oxodecanoyl-[acp]. Octanoyl-[acp] + Malonyl-[acyl-carrier protein] <=> 3-Oxodecanoyl-[acp] + CO2 + Acyl-carrier protein (R04960, EC 2.3.1.179). Catalysed by 3-oxoacyl-[acyl-carrier-protein] synthase II: fabF.
  3-Oxodecanoyl-[acp] <=> (3R)-3-Hydroxydecanoyl-[acyl-carrier protein]. (3R)-3-Hydroxydecanoyl-[acyl-carrier protein] + NADP+ <=> 3-Oxodecanoyl-[acp] + NADPH (R04534, EC 1.1.1.100). Catalysed by 3-oxoacyl-[acyl-carrier protein] reductase: fabG.
  (3R)-3-Hydroxydecanoyl-[acyl-carrier protein] <=> trans-Dec-2-enoyl-[acp]. (3R)-3-Hydroxydecanoyl-[acyl-carrier protein] <=> trans-Dec-2-enoyl-[acp] + H2O (R04535, EC 4.2.1.59). Catalysed by 3-hydroxyacyl-[acyl-carrier-protein] dehydratase: fabZ.
  Decanoyl-[acp] + Malonyl-[acyl-carrier protein] => 3-Oxododecanoyl-[acp]. Decanoyl-[acp] + Malonyl-[acyl-carrier protein] <=> 3-Oxododecanoyl-[acp] + CO2 + Acyl-carrier protein (R04963, EC 2.3.1.179). Catalysed by 3-oxoacyl-[acyl-carrier-protein] synthase II: fabF.
  3-Oxododecanoyl-[acp] <=> (3R)-3-Hydroxydodecanoyl-[acyl-carrier protein]. (3R)-3-Hydroxydodecanoyl-[acyl-carrier protein] + NADP+ <=> 3-Oxododecanoyl-[acp] + NADPH + H+ (R04964, EC 1.1.1.100). Catalysed by 3-oxoacyl-[acyl-carrier protein] reductase: fabG.
  (3R)-3-Hydroxydodecanoyl-[acyl-carrier protein] <=> trans-Dodec-2-enoyl-[acp]. (3R)-3-Hydroxydodecanoyl-[acyl-carrier protein] <=> trans-Dodec-2-enoyl-[acp] + H2O (R04965, EC 4.2.1.59). Catalysed by 3-hydroxyacyl-[acyl-carrier-protein] dehydratase: fabZ.
  Dodecanoyl-[acyl-carrier protein] + Malonyl-[acyl-carrier protein] => 3-Oxotetradecanoyl-[acp]. Dodecanoyl-[acyl-carrier protein] + Malonyl-[acyl-carrier protein] <=> 3-Oxotetradecanoyl-[acp] + CO2 + Acyl-carrier protein (R04726, EC 2.3.1.179). Catalysed by 3-oxoacyl-[acyl-carrier-protein] synthase II: fabF.
  3-Oxotetradecanoyl-[acp] <=> (3R)-3-Hydroxytetradecanoyl-[acyl-carrier protein]. (3R)-3-Hydroxytetradecanoyl-[acyl-carrier protein] + NADP+ <=> 3-Oxotetradecanoyl-[acp] + NADPH + H+ (R04566, EC 1.1.1.100). Catalysed by 3-oxoacyl-[acyl-carrier protein] reductase: fabG.
  (3R)-3-Hydroxytetradecanoyl-[acyl-carrier protein] <=> trans-Tetradec-2-enoyl-[acp]. (3R)-3-Hydroxytetradecanoyl-[acyl-carrier protein] <=> trans-Tetradec-2-enoyl-[acp] + H2O (R04568, EC 4.2.1.59). Catalysed by 3-hydroxyacyl-[acyl-carrier-protein] dehydratase: fabZ.
  Tetradecanoyl-[acp] + Malonyl-[acyl-carrier protein] => 3-Oxohexadecanoyl-[acp]. Tetradecanoyl-[acp] + Malonyl-[acyl-carrier protein] <=> 3-Oxohexadecanoyl-[acp] + CO2 + Acyl-carrier protein (R04968, EC 2.3.1.179). Catalysed by 3-oxoacyl-[acyl-carrier-protein] synthase II: fabF.
  3-Oxohexadecanoyl-[acp] <=> (3R)-3-Hydroxypalmitoyl-[acyl-carrier protein]. (3R)-3-Hydroxypalmitoyl-[acyl-carrier protein] + NADP+ <=> 3-Oxohexadecanoyl-[acp] + NADPH + H+ (R04543, EC 1.1.1.100). Catalysed by 3-oxoacyl-[acyl-carrier protein] reductase: fabG.
  (3R)-3-Hydroxypalmitoyl-[acyl-carrier protein] <=> trans-Hexadec-2-enoyl-[acp]. (3R)-3-Hydroxypalmitoyl-[acyl-carrier protein] <=> trans-Hexadec-2-enoyl-[acp] + H2O (R04544, EC 4.2.1.59). Catalysed by 3-hydroxyacyl-[acyl-carrier-protein] dehydratase: fabZ.
  Acyl-[acyl-carrier protein] + Malonyl-[acyl-carrier protein] => 3-Oxoacyl-[acyl-carrier protein]. Acyl-[acyl-carrier protein] + Malonyl-[acyl-carrier protein] <=> 3-Oxoacyl-[acyl-carrier protein] + CO2 + Acyl-carrier protein (R02768, EC 2.3.1.179). Catalysed by 3-oxoacyl-[acyl-carrier-protein] synthase II: fabF.
  3-Oxoacyl-[acyl-carrier protein] <=> (3R)-3-Hydroxyacyl-[acyl-carrier protein]. (3R)-3-Hydroxyacyl-[acyl-carrier protein] + NADP+ <=> 3-Oxoacyl-[acyl-carrier protein] + NADPH + H+ (R02767, EC 1.1.1.100). Catalysed by 3-oxoacyl-[acyl-carrier protein] reductase: fabG.
  (3R)-3-Hydroxyacyl-[acyl-carrier protein] <=> trans-2,3-Dehydroacyl-[acyl-carrier protein]. (3R)-3-Hydroxyacyl-[acyl-carrier protein] <=> trans-2,3-Dehydroacyl-[acyl-carrier protein] + H2O (R10208, EC 4.2.1.59). Catalysed by 3-hydroxyacyl-[acyl-carrier-protein] dehydratase: fabZ.
  Hexadecanoyl-[acp] + Malonyl-[acyl-carrier protein] => 3-Oxostearoyl-[acp]. Hexadecanoyl-[acp] + Malonyl-[acyl-carrier protein] <=> 3-Oxostearoyl-[acp] + Acyl-carrier protein + CO2 (R07762, EC 2.3.1.179). Catalysed by 3-oxoacyl-[acyl-carrier-protein] synthase II: fabF.
  3-Oxostearoyl-[acp] <=> (3R)-3-Hydroxyoctadecanoyl-[acyl-carrier protein]. 3-Oxostearoyl-[acp] + NADPH + H+ <=> (3R)-3-Hydroxyoctadecanoyl-[acyl-carrier protein] + NADP+ (R07763, EC 1.1.1.100). Catalysed by 3-oxoacyl-[acyl-carrier protein] reductase: fabG.
  (3R)-3-Hydroxyoctadecanoyl-[acyl-carrier protein] <=> (2E)-Octadecenoyl-[acp]. (3R)-3-Hydroxyoctadecanoyl-[acyl-carrier protein] <=> (2E)-Octadecenoyl-[acp] + H2O (R07764, EC 2.3.1.-, 4.2.1.-). Catalysed by 3-hydroxyacyl-[acyl-carrier-protein] dehydratase: fabZ.

## Modules complete in this genome
  Fatty acid biosynthesis, initiation (M00082)
